Coenzyme metabolism > NAD/NADP biosynthesis > NAD kinase
Selaginella moellendorffii, MapMan bin assignment (PLAZA 5.0)

Identifier: 7.9.5
Parent bin: Coenzyme metabolism > NAD/NADP biosynthesis

Genes assigned to this bin (5):
SMO111G0131, SMO169G0094, SMO196G0088, SMO358G0612, SMO364G0052
